Gut microbiome atlas model msp_1233: Transport
Organism: unclassified RF39 Mollicutes (metagenomic species pangenome msp_1233)
137 reactions.
The model file names no subsystems; reactions are grouped by the subsystem or pathway that their identifiers have in BiGG, VMH, KEGG or MetaCyc, so a group may be only a fragment of its pathway.

reaction | equation | compartment | EC | gene rule | PMID
t_Cl | Cl- [boundary] <-> Cl- [cytosol] | several | - | - | -
t_Sulfate | Sulfate [boundary] <-> Sulfate [cytosol] | several | - | - | -
t_Cu2+ | Cu2+ [boundary] <-> Cu2+ [cytosol] | several | - | - | -
t_Mg | Mg [boundary] <-> Mg [cytosol] | several | - | - | -
t_Ca2+ | Ca2+ [boundary] <-> Ca2+ [cytosol] | several | - | - | -
t_NH3 | NH3 [boundary] <-> NH3 [cytosol] | several | - | - | -
t_H2O | H2O [boundary] <-> H2O [cytosol] | several | - | - | -
t_Biomass | Biomass [boundary] <-> Biomass [cytosol] | several | - | - | -
t_Butyrate | Butyrate [boundary] <-> Butyrate [cytosol] | several | - | - | -
t_D-Lactate | D-Lactate [boundary] <-> D-Lactate [cytosol] | several | - | - | -
t_Ethanol | Ethanol [boundary] <-> Ethanol [cytosol] | several | - | - | -
t_Formate | Formate [boundary] <-> Formate [cytosol] | several | - | - | -
t_H2 | H2 [boundary] <-> H2 [cytosol] | several | - | - | -
t_L-Lactate | L-Lactate [boundary] <-> L-Lactate [cytosol] | several | - | - | -
t_Nitrite | Nitrite [boundary] <-> Nitrite [cytosol] | several | - | - | -
t_Phosphate | Phosphate [boundary] <-> Phosphate [cytosol] | several | - | - | -
t_Propionate | Propionate [boundary] <-> Propionate [cytosol] | several | - | - | -
t_O2 | O2 [boundary] <-> O2 [cytosol] | several | - | - | -
t_D-Glucose | D-Glucose [boundary] <-> D-Glucose [cytosol] | several | - | - | -
t_CO2 | CO2 [boundary] <-> CO2 [cytosol] | several | - | - | -
t_Acetate | Acetate [boundary] <-> Acetate [cytosol] | several | - | - | -
t_Succinate | Succinate [boundary] <-> Succinate [cytosol] | several | - | - | -
t_H2S | H2S [boundary] <-> H2S [cytosol] | several | - | - | -
t_Fe2 | Fe2+ [boundary] <-> Fe2+ [cytosol] | several | - | - | -
t_fe3 | fe3 [boundary] <-> fe3 [cytosol] | several | - | - | -
t_Acetaldehyde | Acetaldehyde [boundary] <-> Acetaldehyde [cytosol] | several | - | - | -
t_Adenosine | Adenosine [boundary] <-> Adenosine [cytosol] | several | - | - | -
t_AMP | AMP [boundary] <-> AMP [cytosol] | several | - | - | -
t_Choline | Choline [boundary] <-> Choline [cytosol] | several | - | - | -
t_Cytidine | Cytidine [boundary] <-> Cytidine [cytosol] | several | - | - | -
t_Cytosine | Cytosine [boundary] <-> Cytosine [cytosol] | several | - | - | -
t_DAlanine | D-Alanine [boundary] <-> D-Alanine [cytosol] | several | - | - | -
t_Deoxyadenosine | Deoxyadenosine [boundary] <-> Deoxyadenosine [cytosol] | several | - | - | -
t_Deoxyguanosine | Deoxyguanosine [boundary] <-> Deoxyguanosine [cytosol] | several | - | - | -
t_Deoxyinosine | Deoxyinosine [boundary] <-> Deoxyinosine [cytosol] | several | - | - | -
t_Deoxyuridine | Deoxyuridine [boundary] <-> Deoxyuridine [cytosol] | several | - | - | -
t_DRibose | D-Ribose [boundary] <-> D-Ribose [cytosol] | several | - | - | -
t_Glycerol | Glycerol [boundary] <-> Glycerol [cytosol] | several | - | - | -
t_GSH | GSH [boundary] <-> GSH [cytosol] | several | - | - | -
t_Guanine | Guanine [boundary] <-> Guanine [cytosol] | several | - | - | -
t_H2S2O3 | H2S2O3 [boundary] <-> H2S2O3 [cytosol] | several | - | - | -
t_Heme | Heme [boundary] <-> Heme [cytosol] | several | - | - | -
t_Homocysteine | Homocysteine [boundary] <-> Homocysteine [cytosol] | several | - | - | -
t_HYXN | HYXN [boundary] <-> HYXN [cytosol] | several | - | - | -
t_Inosine | Inosine [boundary] <-> Inosine [cytosol] | several | - | - | -
t_LACT | LACT [boundary] <-> LACT [cytosol] | several | - | - | -
t_LAlanine | L-Alanine [boundary] <-> L-Alanine [cytosol] | several | - | - | -
t_LArginine | L-Arginine [boundary] <-> L-Arginine [cytosol] | several | - | - | -
t_LAsparagine | L-Asparagine [boundary] <-> L-Asparagine [cytosol] | several | - | - | -
t_LAspartate | L-Aspartate [boundary] <-> L-Aspartate [cytosol] | several | - | - | -
t_LCysteine | L-Cysteine [boundary] <-> L-Cysteine [cytosol] | several | - | - | -
t_LGlutamate | L-Glutamate [boundary] <-> L-Glutamate [cytosol] | several | - | - | -
t_LGlutamine | L-Glutamine [boundary] <-> L-Glutamine [cytosol] | several | - | - | -
t_LHistidine | L-Histidine [boundary] <-> L-Histidine [cytosol] | several | - | - | -
t_LInositol | L-Inositol [boundary] <-> L-Inositol [cytosol] | several | - | - | -
t_LIsoleucine | L-Isoleucine [boundary] <-> L-Isoleucine [cytosol] | several | - | - | -
t_LLeucine | L-Leucine [boundary] <-> L-Leucine [cytosol] | several | - | - | -
t_LLysine | L-Lysine [boundary] <-> L-Lysine [cytosol] | several | - | - | -
t_LMethionine | L-Methionine [boundary] <-> L-Methionine [cytosol] | several | - | - | -
t_LPhenylalanine | L-Phenylalanine [boundary] <-> L-Phenylalanine [cytosol] | several | - | - | -
t_LThreonine | L-Threonine [boundary] <-> L-Threonine [cytosol] | several | - | - | -
t_LTryptophan | L-Tryptophan [boundary] <-> L-Tryptophan [cytosol] | several | - | - | -
t_LTyrosine | L-Tyrosine [boundary] <-> L-Tyrosine [cytosol] | several | - | - | -
t_LValine | L-Valine [boundary] <-> L-Valine [cytosol] | several | - | - | -
t_Maltose | Maltose [boundary] <-> Maltose [cytosol] | several | - | - | -
t_Niacin | Niacin [boundary] <-> Niacin [cytosol] | several | - | - | -
t_PPi | PPi [boundary] <-> PPi [cytosol] | several | - | - | -
t_XAN | XAN [boundary] <-> XAN [cytosol] | several | - | - | -
t_1,3Propanediol | 1,3-Propanediol [boundary] <-> 1,3-Propanediol [cytosol] | several | - | - | -
t_5Deoxyadenosine | 5'-Deoxyadenosine [boundary] <-> 5'-Deoxyadenosine [cytosol] | several | - | - | -
t_Acetoacetate | Acetoacetate [boundary] <-> Acetoacetate [cytosol] | several | - | - | -
t_Citrate | Citrate [boundary] <-> Citrate [cytosol] | several | - | - | -
t_CysGly | Cys-Gly [boundary] <-> Cys-Gly [cytosol] | several | - | - | -
t_Glycine | Glycine [boundary] <-> Glycine [cytosol] | several | - | - | -
t_Glycolaldehyde | Glycolaldehyde [boundary] <-> Glycolaldehyde [cytosol] | several | - | - | -
t_LProline | L-Proline [boundary] <-> L-Proline [cytosol] | several | - | - | -
t_Methanol | Methanol [boundary] <-> Methanol [cytosol] | several | - | - | -
t_NAcetylDglucosamine | N-Acetyl-D-glucosamine [boundary] <-> N-Acetyl-D-glucosamine [cytosol] | several | - | - | -
t_Putrescine | Putrescine [boundary] <-> Putrescine [cytosol] | several | - | - | -
t_Pyridoxal | Pyridoxal [boundary] <-> Pyridoxal [cytosol] | several | - | - | -
t_Riboflavin | Riboflavin [boundary] <-> Riboflavin [cytosol] | several | - | - | -
t_Sorbitol | Sorbitol [boundary] <-> Sorbitol [cytosol] | several | - | - | -
t_Spermidine | Spermidine [boundary] <-> Spermidine [cytosol] | several | - | - | -
t_Sucrose | Sucrose [boundary] <-> Sucrose [cytosol] | several | - | - | -
t_Thiamin | Thiamin [boundary] <-> Thiamin [cytosol] | several | - | - | -
t_Uracil | Uracil [boundary] <-> Uracil [cytosol] | several | - | - | -
t_Uridine | Uridine [boundary] <-> Uridine [cytosol] | several | - | - | -
t_Mn2+ | Mn2+ [boundary] <-> Mn2+ [cytosol] | several | - | - | -
t_Fumarate | Fumarate [boundary] <-> Fumarate [cytosol] | several | - | - | -
t_Oxidized glutathione | Oxidized glutathione [boundary] <-> Oxidized glutathione [cytosol] | several | - | - | -
t_Adenine | Adenine [boundary] <-> Adenine [cytosol] | several | - | - | -
t_Nicotinamide | Nicotinamide [boundary] <-> Nicotinamide [cytosol] | several | - | - | -
t_Co2+ | Co2+ [boundary] <-> Co2+ [cytosol] | several | - | - | -
t_D-Glutamate | D-Glutamate [boundary] <-> D-Glutamate [cytosol] | several | - | - | -
t_Chorismate | Chorismate [boundary] <-> Chorismate [cytosol] | several | - | - | -
t_Folate | Folate [boundary] <-> Folate [cytosol] | several | - | - | -
t_N-Acetyl-D-mannosamine | N-Acetyl-D-mannosamine [boundary] <-> N-Acetyl-D-mannosamine [cytosol] | several | - | - | -
t_Siroheme | Siroheme [boundary] <-> Siroheme [cytosol] | several | - | - | -
t_Menaquinone 7 | Menaquinone 7 [boundary] <-> Menaquinone 7 [cytosol] | several | - | - | -
rxn13727: NADH dehydrogenase (menaquinone-7 & 4 protons) | NADH [cytosol] + 5 H+ [cytosol] + Menaquinone 7 [cytosol] -> NAD [cytosol] + mql7 [cytosol] + 4 H+ [extracellularC] | several | 1.6.5.3 | - | -
rxn12665: NADH dehydrogenase (Menaquinone 7 & 2 protons) | NADH [cytosol] + 3 H+ [cytosol] + Menaquinone 7 [cytosol] -> NAD [cytosol] + mql7 [cytosol] + 2 H+ [extracellularC] | several | - | - | -
t_2-Demethylmenaquinone 8 | 2-Demethylmenaquinone 8 [boundary] <-> 2-Demethylmenaquinone 8 [cytosol] | several | - | - | -
rxn08974: NADH dehydrogenase (demethylmenaquinone-8 & 3 protons) (periplasm) | NADH [cytosol] + 2-Demethylmenaquinone 8 [cytosol] + H+ [extracellularC] -> NAD [cytosol] + 2-Demethylmenaquinol 8 [cytosol] | several | 1.6.5.3 | - | -
rxn10124: NADH dehydrogenase (demethylmenaquinone-8 & 2.8 protons) | NADH [cytosol] + 3.8 H+ [cytosol] + 2-Demethylmenaquinone 8 [cytosol] -> NAD [cytosol] + 2-Demethylmenaquinol 8 [cytosol] + 2.8 H+ [extracellularC] | several | 1.6.5.3 | - | -
t_Menaquinone 8 | Menaquinone 8 [boundary] <-> Menaquinone 8 [cytosol] | several | - | - | -
rxn08973: NADH dehydrogenase (menaquinone-8 & 3 protons) (periplasm) | NADH [cytosol] + 4 H+ [cytosol] + Menaquinone 8 [cytosol] -> NAD [cytosol] + Menaquinol 8 [cytosol] + 3 H+ [extracellularC] | several | 1.6.5.3 | - | -
rxn10123: NADH dehydrogenase (menaquinone-8 & 2 protons) | NADH [cytosol] + 3 H+ [cytosol] + Menaquinone 8 [cytosol] -> NAD [cytosol] + Menaquinol 8 [cytosol] + 2 H+ [extracellularC] | several | 1.6.5.3 | - | -
t_Ubiquinone-8 | Ubiquinone-8 [boundary] <-> Ubiquinone-8 [cytosol] | several | - | - | -
t_2-Oxobutyrate | 2-Oxobutyrate [boundary] <-> 2-Oxobutyrate [cytosol] | several | - | - | -
t_ABEE | ABEE [boundary] <-> ABEE [cytosol] | several | - | - | -
t_Glycerol-3-phosphate | Glycerol-3-phosphate [boundary] <-> Glycerol-3-phosphate [cytosol] | several | - | - | -
t_H+ | H+ [boundary] <-> H+ [cytosol] | several | - | - | -
t_indol | indol [boundary] <-> indol [cytosol] | several | - | - | -
t_Nicotinamide ribonucleotide | Nicotinamide ribonucleotide [boundary] <-> Nicotinamide ribonucleotide [cytosol] | several | - | - | -
t_PAN | PAN [boundary] <-> PAN [cytosol] | several | - | - | -
t_Pyridoxal phosphate | Pyridoxal phosphate [boundary] <-> Pyridoxal phosphate [cytosol] | several | - | - | -
t_Zn2+ | Zn2+ [boundary] <-> Zn2+ [cytosol] | several | - | - | -
t_1,2-Diacyl-sn-glycerol dioctadecanoyl | 1,2-Diacyl-sn-glycerol dioctadecanoyl [boundary] <-> 1,2-Diacyl-sn-glycerol dioctadecanoyl [cytosol] | several | - | - | -
t_meso-2,6-Diaminopimelate | meso-2,6-Diaminopimelate [boundary] <-> meso-2,6-Diaminopimelate [cytosol] | several | - | - | -
t_L-Serine | L-Serine [boundary] <-> L-Serine [cytosol] | several | - | - | -
t_D-Fructose | D-Fructose [boundary] <-> D-Fructose [cytosol] | several | - | - | -
t_D-Mannose | D-Mannose [boundary] <-> D-Mannose [cytosol] | several | - | - | -
t_beta D-Galactose | beta D-Galactose [boundary] <-> beta D-Galactose [cytosol] | several | - | - | -
t_L-Fucose | L-Fucose [boundary] <-> L-Fucose [cytosol] | several | - | - | -
t_Starch | Starch [boundary] <-> Starch [cytosol] | several | - | - | -
t_octanoate | octanoate [boundary] <-> octanoate [cytosol] | several | - | - | -
t_Melibiose | Melibiose [boundary] <-> Melibiose [cytosol] | several | - | - | -
t_Amylose | Amylose [boundary] <-> Amylose [cytosol] | several | - | - | -
t_Raffinose_Melitose | Melitose [boundary] <-> Melitose [cytosol] | several | - | - | -
t_Isovaleric_acid | Isovaleric acid [boundary] <-> Isovaleric acid [cytosol] | several | - | - | -
t_H2O2 | H2O2 [boundary] <-> H2O2 [cytosol] | several | - | - | -
rxn08972: NADH dehydrogenase (ubiquinone-8 & 3 protons) (periplasm) | NADH [cytosol] + 4 H+ [cytosol] + Ubiquinone-8 [cytosol] -> NAD [cytosol] + Ubiquinol-8 [cytosol] + 3 H+ [extracellularC] | several | 1.6.5.3 | - | -
rxn06111: NADH:ubiquinone oxidoreductase | QH2 [cytosol] -> Q [cytosol] + 2 H+ [extracellularC] | several | 1.6.5.3, 1.6.99.3 | - | -
rxn13726: NADH dehydrogenase (ubiquinone-8 & 4 protons) | NADH [cytosol] + 5 H+ [cytosol] + Ubiquinone-8 [cytosol] -> NAD [cytosol] + Ubiquinol-8 [cytosol] + 4 H+ [extracellularC] | several | 1.6.5.3 | - | -
rxn13729: NADH dehydrogenase (methylmenaquinone-7 & 4 protons) | NADH [cytosol] + 5 H+ [cytosol] + methylmenaquinone 7 [cytosol] -> NAD [cytosol] + methymenaquinol 7 [cytosol] + 4 H+ [extracellularC] | several | 1.6.5.3 | - | -
rxn10122: NADH dehydrogenase (ubiquinone-8 & 3.5 protons) | NADH [cytosol] + 4.5 H+ [cytosol] + Ubiquinone-8 [cytosol] -> NAD [cytosol] + Ubiquinol-8 [cytosol] + 3.5 H+ [extracellularC] | several | 1.6.5.3 | - | -
t_Sulfite | Sulfite [boundary] <-> Sulfite [cytosol] | several | - | - | -